IMP biosynthesis via salvage pathway in Klebsiella aerogenes KCTC 2190

Class: Purine metabolism. Proteins placed by automatic annotation (unreviewed entries).

Sub-pathway: IMP from hypoxanthine
Step 1 of 1: hypoxanthine phosphoribosyltransferase (EC 2.4.2.8). Genes: EAE_11455 (A0A0H3FP20)
  IMP + diphosphate = hypoxanthine + 5-phospho-alpha-D-ribose 1-diphosphate [RHEA:17973]
  GMP + diphosphate = guanine + 5-phospho-alpha-D-ribose 1-diphosphate [RHEA:25424]

Sub-pathway: IMP from inosine
Step 1 of 1: inosine kinase (EC 2.7.1.73). Genes: gsk (EAE_13020, A0A0H3FPN0)
  inosine + ATP = IMP + ADP + H(+) [RHEA:21140]
  guanosine + ATP = GMP + ADP + H(+) [RHEA:27710]
